Protein modification > lipidation > glycophosphatidylinositol (GPI) anchor addition > GPI pre-assembly > GPI N-acetylglucosamine transferase complex > component PIG-Q
Triticum aestivum, MapMan bin assignment (PLAZA 5.0)

Identifier: 18.3.4.1.1.5
Parent bin: Protein modification > lipidation > glycophosphatidylinositol (GPI) anchor addition > GPI pre-assembly > GPI N-acetylglucosamine transferase complex

Genes assigned to this bin (3):
- LOC123105219 (uncharacterized LOC123105219)
- LOC123113491 (uncharacterized LOC123113491)
- LOC123123013 (N-acetylglucosaminyl-phosphatidylinositol biosynthetic protein gpi1)
